Protoporphyrin-IX biosynthesis in Paenibacillus curdlanolyticus YK9

Class: Porphyrin-containing compound metabolism. Proteins placed by automatic annotation (unreviewed entries).

Sub-pathway: 5-aminolevulinate from L-glutamyl-tRNA(Glu)
Step 1 of 2: glutamyl-tRNA reductase (EC 1.2.1.70). Genes: hemA (PaecuDRAFT_3819, E0IDS8)
  (S)-4-amino-5-oxopentanoate + tRNA(Glu) + NADP(+) = L-glutamyl-tRNA(Glu) + NADPH + H(+) [RHEA:12344]
Step 2 of 2: glutamate-1-semialdehyde 2,1-aminomutase (EC 5.4.3.8). Genes: hemL (PaecuDRAFT_2698, E0IAX1), hemL (PaecuDRAFT_3825, E0IDT4)
  (S)-4-amino-5-oxopentanoate = 5-aminolevulinate [RHEA:14265]

Sub-pathway: coproporphyrinogen-III from 5-aminolevulinate
Step 1 of 4: porphobilinogen synthase (EC 4.2.1.24). Genes: PaecuDRAFT_3824 (E0IDT3)
  2 5-aminolevulinate = porphobilinogen + 2 H2O + H(+) [RHEA:24064]
Step 4 of 4: uroporphyrinogen decarboxylase (EC 4.1.1.37). Genes: hemE (PaecuDRAFT_0147, E0I4V5)
  uroporphyrinogen III + 4 H(+) = coproporphyrinogen III + 4 CO2 [RHEA:19865]
